10-cis-heptadecenoyl-CoA degradation (yeast) in Penicillium rubens
Subsystem of Prubens (Penicillium-GEMs), a genome-scale metabolic model of Penicillium rubens. It holds 4 reactions and 3 genes.
The model file names no subsystems; reactions are grouped by the subsystem or pathway that their identifiers have in BiGG, VMH, KEGG or MetaCyc, so a group may be only a fragment of its pathway.

1. no name ENZRXN-22007
   6-cis, 2-trans-tridecadienoyl-CoA + H2O -> (3R)-hydroxy, 6-cis-tridecenoyl-CoA  (CCO-CYTOSOL)
   Genes: mfp [PCH_Pc13g05940]

2. no name ENZRXN-22011
   2-trans, 4-cis-undecadienoyl-CoA + H+ + NADPH -> NADP+ + 3-trans-undecenoyl-CoA  (CCO-CYTOSOL)
   Genes: N7525_004871 [PCH_Pc22g15030]

3. no name ENZRXN-22012
   3-trans-undecenoyl-CoA -> 2-trans-undecenoyl-CoA  (CCO-CYTOSOL)
   Genes: N7525_009626 [PCH_Pc20g12470]

4. no name ENZRXN-22013
   2-trans-undecenoyl-CoA + H2O -> (3R)-hydroxy-undecanoyl-CoA  (CCO-CYTOSOL)
   Genes: mfp [PCH_Pc13g05940]